# Protein homeostasis > ubiquitin-proteasome system > ubiquitin-fold protein conjugation > ubiquitin conjugation (ubiquitylation) > ubiquitin-ligase E3 activities > RING-domain E3 ligase activities > RING-H2-class ligase activities > ubiquitin protein ligase (BRH)

Organism: Schrenkiella parvula
Source: MapMan bin assignment (PLAZA 5.0)

Genes assigned to this bin (6):
- SpUn0010_0020
- Sp6g00370
- Sp5g01940
- Sp2g00850
- Sp6g06090
- Sp7g00550

Identifier: 19.2.2.1.4.3.3.8
Parent bin: Protein homeostasis > ubiquitin-proteasome system > ubiquitin-fold protein conjugation > ubiquitin conjugation (ubiquitylation) > ubiquitin-ligase E3 activities > RING-domain E3 ligase activities > RING-H2-class ligase activities
